Clusters of the STRING functional association network
Organism: Sus scrofa

Mixed, incl. Domain of unknown function (DUF4682), and Specifically androgen-regulated gene protein: C9orf152, RNF25, ADGRG7, C1orf116, NKX3-1, ZNF319
Mostly uncharacterized, incl. Abr/Bcr, and Major intrinsically disordered Notch2-binding receptor 1-like: R3HDML, LOC100524999, F1SJW5_PIG, BTBD17, CXXC4, LOC110259162, MINAR1, LOC100156611, LOC100155405, LOC110261754, FEV, LOC100157512, A0A287BDN8_PIG, ABR, LOC100156766, PPP1R14C
Mostly uncharacterized, incl. Abr/Bcr, and Major intrinsically disordered Notch2-binding receptor 1-like: R3HDML, LOC100524999, BTBD17, LOC110259162, MINAR1, LOC100155405, LOC110261754, FEV, LOC100157512, ABR, LOC100156766
Mixed, incl. Major intrinsically disordered Notch2-binding receptor 1-like: LOC110259162, MINAR1, LOC100155405, LOC110261754, LOC100156766
Mixed, incl. Abr/Bcr, and PLAC8 family: R3HDML, LOC100524999, BTBD17, FEV, ABR
Mostly uncharacterized, incl. Small EDRK-rich factor 1/2, and Promoter clearance from RNA polymerase II promoter: PANX2, RNASE12, SERINC4, ARL6IP4, TMA7, F1SPF1_PIG, PDIA5, USF3, F1S1P4_PIG, MISP3, SFT2D3, LOC100517502, AKNA, FBRS, SHISAL2B, LMTK3, ZFAND1, LOC100626020, THRAP3, CDV3, C2CD4D, SCAF11, ZNF800, TMEM54, C8orf88, LOC100512195, DAP, LRRC75A, TCF20, CCDC7, LOC100620992, NHLRC3, UMAD1, RNASET2, PLEKHF2, SUB1, PROSER1, C3orf80, DCBLD2, A0A287B0J5_PIG, LOC100627967, C1orf122, A0A287B8G5_PIG, TBX10, A0A287BLG5_PIG, BCLAF1, PDAP1, TMEM200C, ERF, MAZ, ASCL5, A0A5G2QEM5_PIG, MIIP, A0A5G2QGQ9_PIG, SERF2, SLC18B1, LEAP2, ZNF688, A0A5G2RB98_PIG
Mostly uncharacterized, incl. Promoter clearance from RNA polymerase II promoter, and Translation machinery associated TMA7: PANX2, ARL6IP4, TMA7, USF3, F1S1P4_PIG, SFT2D3, AKNA, FBRS, LMTK3, ZFAND1, THRAP3, C2CD4D, SCAF11, ZNF800, LOC100512195, TCF20, CCDC7, NHLRC3, UMAD1, PLEKHF2, SUB1, PROSER1, C3orf80, DCBLD2, TBX10, BCLAF1, TMEM200C, ERF, MAZ, ASCL5, A0A5G2QEM5_PIG, A0A5G2QGQ9_PIG, SLC18B1
Mixed, incl. Promoter clearance from RNA polymerase II promoter, and Translation machinery associated TMA7: ARL6IP4, TMA7, USF3, F1S1P4_PIG, SFT2D3, AKNA, FBRS, ZFAND1, THRAP3, SCAF11, ZNF800, LOC100512195, TCF20, CCDC7, NHLRC3, SUB1, PROSER1, DCBLD2, BCLAF1, ERF, MAZ, A0A5G2QEM5_PIG, A0A5G2QGQ9_PIG
Mixed, incl. Promoter clearance from RNA polymerase II promoter, and Translation machinery associated TMA7: ARL6IP4, TMA7, F1S1P4_PIG, FBRS, THRAP3, SCAF11, LOC100512195, CCDC7, SUB1, BCLAF1, ERF, MAZ, A0A5G2QEM5_PIG, A0A5G2QGQ9_PIG
THRAP3/BCLAF1 family, and Autism susceptibility gene 2 protein: ARL6IP4, FBRS, THRAP3, SCAF11, BCLAF1
Heterogeneous nuclear ribonucleoprotein Q acidic domain, and ROK, N-terminal: SYNCRIP, HNRNPU, HNRNPL, HNRNPR, LOC102161120
Translation machinery associated TMA7, and ssDNA-binding transcriptional regulator: TMA7, F1S1P4_PIG, CCDC7, A0A5G2QEM5_PIG, A0A5G2QGQ9_PIG
Mixed, incl. AKNA domain, and LCCL: USF3, AKNA, ZNF800, TCF20, DCBLD2
Mixed, incl. Phafin, PH domain, and Uncharacterised conserved protein (DUF2371): PANX2, LMTK3, C2CD4D, UMAD1, PLEKHF2, C3orf80, TBX10, TMEM200C, ASCL5, SLC18B1
Mixed, incl. Phafin, PH domain, and Innexin: PANX2, LMTK3, PLEKHF2, TBX10, SLC18B1
Mixed, incl. Uncharacterised conserved protein (DUF2371), and C2 calcium-dependent domain-containing protein 4C/4D: C2CD4D, UMAD1, C3orf80, TMEM200C, ASCL5
Mixed, incl. Small EDRK-rich factor 1/2, and Ribonuclease A-domain: RNASE12, SERINC4, F1SPF1_PIG, PDIA5, MISP3, LOC100517502, SHISAL2B, LOC100626020, CDV3, TMEM54, C8orf88, DAP, LRRC75A, LOC100620992, RNASET2, A0A287B0J5_PIG, C1orf122, A0A287B8G5_PIG, A0A287BLG5_PIG, PDAP1, SERF2, LEAP2
Mixed, incl. Small EDRK-rich factor 1/2, and Beta-casein-like: SERINC4, PDIA5, MISP3, LOC100517502, CDV3, TMEM54, C8orf88, DAP, LRRC75A, LOC100620992, RNASET2, A0A287B0J5_PIG, C1orf122, A0A287B8G5_PIG, A0A287BLG5_PIG, PDAP1, SERF2
Mixed, incl. Death-associated protein, and Thioredoxin-like: PDIA5, CDV3, C8orf88, DAP, RNASET2, A0A287BLG5_PIG, PDAP1
Mixed, incl. Small EDRK-rich factor 1/2, and Beta-casein-like: SERINC4, TMEM54, LRRC75A, C1orf122, A0A287B8G5_PIG, SERF2
Ribonuclease A-domain, and Shisa family: RNASE12, F1SPF1_PIG, SHISAL2B, LOC100626020, LEAP2
Mostly uncharacterized, incl. Mitochondrial substrate/solute carrier, and RUN domain-containing protein 3A/B: ZSCAN9, MMP23B, ZNF655, ARHGAP10, F1S1S8_PIG, ARHGAP6, SLC25A53, SOWAHD, MAMLD1, GDF1, SLC25A46, ELMOD1, POGLUT3, STEAP1, SDF2, C2CD2, I3LM97_PIG, C11orf53, SLC25A35, SLC25A43, SLC25A40, LOC100152206, ELMOD3, RUNDC3B, ZNF599, C11orf95, N4BP2L2, NCKAP5, PSCA, ZNF623, SEC14L2, TMEM243, ZC3H12C, ZNF543, ACOT4, ARFIP1, PATZ1, SLC25A34, KCTD20, NLN, ZNF550, PACS1, SAMD10, LAYN, TMX2, SLC25A51, FAM118B, LOC110256446, RUNDC3A
Mixed, incl. Mitochondrial substrate/solute carrier, and OCA domain: ZSCAN9, MMP23B, ZNF655, ARHGAP10, F1S1S8_PIG, ARHGAP6, SLC25A53, SOWAHD, GDF1, SLC25A46, SDF2, C2CD2, C11orf53, SLC25A35, SLC25A43, LOC100152206, ZNF599, ZC3H12C, ZNF543, SLC25A34, NLN, ZNF550, SAMD10, LAYN, SLC25A51
Mostly uncharacterized, incl. OCA domain, and SAM domain (Sterile alpha motif): ZSCAN9, MMP23B, ZNF655, ARHGAP10, F1S1S8_PIG, ARHGAP6, SOWAHD, C2CD2, C11orf53, LOC100152206, ZNF599, ZC3H12C, ZNF543, NLN, ZNF550, SAMD10, LAYN
Mixed, incl. C2 domain-containing protein 2-like, and Phospholipase activator activity: ZSCAN9, ARHGAP10, ARHGAP6, C2CD2, ZNF543, ZNF550
Mixed, incl. OCA domain, and Neurolysin/Thimet oligopeptidase, N-terminal: MMP23B, ZNF655, F1S1S8_PIG, C11orf53, ZNF599, ZC3H12C, NLN, LAYN
NAD transmembrane transport, and Membrane fission: SLC25A53, SLC25A46, SLC25A43, SLC25A34, SLC25A51
Mixed, incl. U2AF complex, and mRNA 3-end processing: SRPK1, SRSF3, SRSF11, SRSF9, TRA2B, A0A286ZI50_PIG, SRSF5, U2AF1L4, SRSF2, HNRNPH2, U2AF2, U2AF1, SRSF7, SRSF10, SRSF1, SRSF4, ZRSR2
Mostly uncharacterized, incl. RUN domain-containing protein 3A/B, and ELMO domain: MAMLD1, ELMOD1, POGLUT3, STEAP1, I3LM97_PIG, SLC25A40, ELMOD3, RUNDC3B, C11orf95, N4BP2L2, NCKAP5, PSCA, ZNF623, SEC14L2, TMEM243, ACOT4, ARFIP1, PATZ1, KCTD20, PACS1, TMX2, FAM118B, RUNDC3A
Mixed, incl. RUN domain-containing protein 3A/B, and SIR2-like domain: MAMLD1, RUNDC3B, C11orf95, N4BP2L2, SEC14L2, ACOT4, ARFIP1, PATZ1, KCTD20, PACS1, FAM118B, RUNDC3A
Mixed, incl. RUN domain-containing protein 3A/B, and Arfaptin homology (AH) domain: RUNDC3B, N4BP2L2, ARFIP1, KCTD20, PACS1, RUNDC3A
Mixed, incl. SIR2-like domain, and BTB/POZ domain: MAMLD1, C11orf95, SEC14L2, ACOT4, PATZ1, FAM118B
mRNA 3-end processing, and Cerebral cortex regionalization: SRPK1, SRSF3, SRSF9, TRA2B, A0A286ZI50_PIG, SRSF5, SRSF2, SRSF7, SRSF10, SRSF1
Mixed, incl. ELMO domain, and Mitochondrial carrier protein Mtm1-like: ELMOD1, POGLUT3, SLC25A40, ELMOD3, ZNF623, TMEM243, TMX2
Mixed, incl. DNA topoisomerase binding, and Primary miRNA processing: SRSF3, TRA2B, SRSF7, SRSF10, SRSF1
Mixed, incl. Snake toxin-like superfamily, and Post-translational modification: synthesis of GPI-anchored proteins: SERPINB1, LYPD4, LYPD5, OR6K6, PATE3, CEACAM1, ENKD1, NRN1L, UST, UNC5CL, DDR1, PATE1, A0A286ZRQ7_PIG, LY6H, LOC110257285, LOC110261493, CEACAM21, A0A287A5U8_PIG, LOC100521229, PATE2, GLB1L2, SLA-11, A0A287ADT7_PIG, LY6G6C, A0A287AHB7_PIG, SLC25A2, A0A287AIC7_PIG, LY6K, LYPD1, LYNX1, A0A287B2B2_PIG, C5orf52, ZNF606, KIAA1143, CCSER2, A0A5G2QA96_PIG, LOC100622479, NTM, LY6L, A0A5G2QCM6_PIG, LOC100737069, LOC100622582, A0A5G2R6Q7_PIG, BST1
Mixed, incl. Snake toxin-like superfamily, and Post-translational modification: synthesis of GPI-anchored proteins: SERPINB1, LYPD4, LYPD5, PATE3, CEACAM1, NRN1L, UST, PATE1, A0A286ZRQ7_PIG, LY6H, CEACAM21, A0A287A5U8_PIG, LOC100521229, PATE2, GLB1L2, A0A287ADT7_PIG, A0A287AHB7_PIG, SLC25A2, A0A287AIC7_PIG, LY6K, LYPD1, LYNX1, A0A287B2B2_PIG, C5orf52, ZNF606, KIAA1143, CCSER2, NTM, LY6L, A0A5G2QCM6_PIG, A0A5G2R6Q7_PIG, BST1
Mixed, incl. Snake toxin-like superfamily, and Fibronectin matrix formation: SERPINB1, LYPD4, LYPD5, CEACAM1, NRN1L, UST, LY6H, CEACAM21, A0A287A5U8_PIG, LOC100521229, SLC25A2, LY6K, LYPD1, LYNX1, ZNF606, KIAA1143, CCSER2, NTM, A0A5G2R6Q7_PIG, BST1
Mixed, incl. Acetylcholine receptor inhibitor activity, and Fibronectin matrix formation: SERPINB1, LYPD4, LYPD5, CEACAM1, LY6H, CEACAM21, A0A287A5U8_PIG, LOC100521229, LY6K, LYPD1, LYNX1, NTM, A0A5G2R6Q7_PIG
Fibronectin matrix formation, and CD59 antigen, conserved site: LYPD5, CEACAM1, CEACAM21, A0A287A5U8_PIG, NTM
